Lipoprotein biosynthesis (diacylglyceryl transfer) in Chitiniphilus eburneus

Class: Protein modification. Proteins placed by automatic annotation (unreviewed entries).

Member: phosphatidylglycerol--prolipoprotein diacylglyceryl transferase (EC 2.5.1.145). Genes: lgt (FAZ21_11585, A0A4U0PWU1)
  L-cysteinyl-[prolipoprotein] + a 1,2-diacyl-sn-glycero-3-phospho-(1'-sn-glycerol) = an S-1,2-diacyl-sn-glyceryl-L-cysteinyl-[prolipoprotein] + sn-glycerol 1-phosphate + H(+) [RHEA:56712]
